pAo_RIB40 (panAsp-GEM): Polysaccharide metabolism (Starch, Cellulose, Chitin, and Xylan)
Organism: Aspergillus oryzae
49 reactions and 112 genes.

1. UDP-N-acetylglucosamine pyrophosphorylase, EC 2.7.7.23
   N-acetyl-D-glucosamine 1-phosphate + UTP ⇌ diphosphate + UDP-N-acetyl-D-glucosamine  (cytoplasm)
   Genes: cluster_7119

2. UDP-glucose 4-epimerase, EC 5.1.3.7
   UDP-N-acetyl-D-glucosamine ⇌ UDP-N-acetyl-D-galactosamine  (cytoplasm)
   Genes: cluster_11350 or cluster_9789

3. Chitin synthase, EC 2.4.1.16
   UDP-N-acetyl-D-glucosamine → chitin + UDP  (cytoplasm)
   Genes: cluster_1019 or cluster_1371 or cluster_1915 or cluster_355 or cluster_459 or cluster_497 or cluster_948

4. Chitinase, EC 3.2.1.14
   2 chitin + H2O → chitobiose  (cytoplasm)
   Genes: cluster_10481 or cluster_2255 or cluster_2282 or cluster_2472 or cluster_2677 or cluster_2980 or cluster_3017 or cluster_9135 or cluster_9473

5. Beta-N-acetylglucosaminidase, EC 3.2.1.52
   chitobiose + H2O → 2 N-acetyl-D-glucosamine  (cytoplasm)
   Genes: cluster_1291

6. N-acetylglucosamine kinase, EC 2.7.1.59
   ATP + N-acetyl-D-glucosamine → ADP + N-acetyl-D-glucosamine 6-phosphate  (cytoplasm)
   Genes: cluster_4961

7. N-acetylglucosamine-6-phosphate deacetylase, EC 3.5.1.25
   H2O + N-acetyl-D-glucosamine 6-phosphate → acetate + D-glucosamine 6-phosphate  (cytoplasm)
   Genes: cluster_9916

8. Glucosamine-6-phosphate deaminase, EC 3.5.99.6
   D-glucosamine 6-phosphate + H2O → beta-D-fructofuranose 6-phosphate + NH3  (cytoplasm)
   Genes: cluster_11415

9. Chitinase, EC 3.2.1.14
   chitin + H2O → N-acetyl-D-glucosamine  (cytoplasm)
   Genes: cluster_10481 or cluster_2255 or cluster_2282 or cluster_2472 or cluster_2677 or cluster_2980 or cluster_3017 or cluster_9135 or cluster_9473

10. Chitin deacetylase, EC 3.5.1.41
   chitin + H2O → acetate + chitosan  (cytoplasm)
   Genes: cluster_15147 or cluster_3356

11. Chitosanase, EC 3.2.1.132
   chitosan → D-glucosamine  (cytoplasm)
   Genes: cluster_11073

12. Hexokinase, EC 2.7.1.1
   ATP + D-glucosamine → ADP + D-glucosamine 6-phosphate  (cytoplasm)
   Genes: cluster_2990 or cluster_3368 or cluster_3971 or cluster_5714 or cluster_7071

13. 1,3-beta-glucan synthase, EC 2.4.1.34
   UDP-glucose → 1,3-beta-D-glucan + UDP  (cytoplasm)
   Genes: cluster_158 or (cluster_93 and cluster_7531)

14. Exo-beta-1,3-glucanase, EC 3.2.1.58
   1,3-beta-D-glucan → alpha-D-glucose  (cytoplasm)
   Genes: cluster_809

15. Endoglucanase, EC 3.2.1.4
   cellulose → 1,3-beta-D-glucan  (extracellular)
   Genes: cluster_10656 or cluster_11046 or cluster_14827 or cluster_6669 or cluster_7843

16. Exo-beta-1,3-glucanase, EC 3.2.1.58
   1,3-beta-D-glucan → alpha-D-glucose  (extracellular)
   Genes: cluster_214 or cluster_2563 or cluster_2709 or cluster_3375

17. Cellulose 1,4-beta-cellobiosidase, EC 3.2.1.91
   6 cellulose + 6 H2O → cellobiose + cellotriose + D-glucose  (extracellular)
   Genes: cluster_463 or cluster_7389 or cluster_8424

18. Endoglucanase, EC 3.2.1.4
   cellobiose → 2 1,3-beta-D-glucan  (extracellular)
   Genes: cluster_10656 or cluster_11046 or cluster_14827 or cluster_6669 or cluster_7843

19. Beta-glucosidase, EC 3.2.1.21
   cellobiose + H2O → 2 beta-D-glucose  (extracellular)
   Genes: cluster_1145 or cluster_2612 or cluster_3061 or cluster_3986 or cluster_5342

20. Cellobiose dehydrogenase, EC 1.1.99.18
   cellobiose ⇌ cellobiono-1,5-lactone + 2 hydrogen  (extracellular)
   Genes: cluster_10235 or cluster_3286

21. Beta-glucosidase, EC 3.2.1.21
   cellobiose + H2O → 2 beta-D-glucose  (cytoplasm)
   Genes: cluster_2603 or cluster_269 or cluster_3320 or cluster_3664 or cluster_430 or cluster_443 or cluster_51 or cluster_793 or cluster_8594

22. Cellobiose dehydrogenase, EC 1.1.99.18
   cellobiose ⇌ cellobiono-1,5-lactone + 2 hydrogen  (cytoplasm)
   Genes: cluster_10989 or cluster_2664 or cluster_7046

23. Glucoamylase, EC 3.2.1.3
   glycogen → alpha-D-glucose  (extracellular)
   Genes: cluster_1983 or cluster_3889 or cluster_5444

24. Glucoamylase, EC 3.2.1.3
   starch → alpha-D-glucose  (extracellular)
   Genes: cluster_1983 or cluster_3889 or cluster_5444

25. Glycogen synthase, EC 2.4.1.11
   UDP-glucose → glycogenin + UDP  (cytoplasm)
   Genes: cluster_1960

26. 1,4-alpha-glucan branching enzyme, EC 2.4.1.18
   glycogenin → glycogen  (cytoplasm)
   Genes: cluster_1211

27. Glycogen phosphorylase, EC 2.4.1.1
   glycogen + phosphate → alpha-D-glucose 1-phosphate + limited dextrin-[glycogen phosphorylase]  (cytoplasm)
   Genes: cluster_2911

28. Amylo-1,6-glucosidase, EC 3.2.1.33
   limited dextrin-[glycogen phosphorylase] + H2O → limited dextrin-[debranched glycogen phosphorylase] + maltotetraose  (cytoplasm)
   Genes: cluster_84

29. Glycogen phosphorylase, EC 2.4.1.1
   maltotetraose + phosphate → alpha-D-glucose 1-phosphate + maltotriose  (cytoplasm)
   Genes: cluster_2911

30. Alpha-glucosidase, EC 3.2.1.20
   H2O + maltotriose → alpha-D-glucose + maltose  (cytoplasm)
   Genes: cluster_254 or cluster_3028 or cluster_569 or cluster_6354 or cluster_808

31. Amylo-1,6-glucosidase, EC 2.4.1.25
   maltose + maltotriose → beta-D-glucose + maltotetraose  (cytoplasm)
   Genes: cluster_84

32. Alpha-amylase, EC 3.2.1.1
   glycogen → alpha-D-glucose  (cytoplasm)
   Genes: cluster_1345 or cluster_1983

33. Exo-polygalacturonase, EC 3.2.1.67
   H2O + pectate → D-galacturonate  (extracellular)
   Genes: cluster_1612

34. D-Galacturonate reductase, EC 1.1.1.19
   D-galacturonate + NADPH ⇌ L-galactonate + NADP(+)  (cytoplasm)

35. L-Galactonate dehydratase, EC 4.2.1.-
   L-galactonate → H2O + L-threo-3-deoxy-hexulosonate  (cytoplasm)

36. L-threo-3-deoxy-hexulosonate aldolase, EC 4.1.2.-
   L-threo-3-deoxy-hexulosonate ⇌ L-glyceraldehyde + pyruvate  (cytoplasm)

37. Glyceraldehyde reductase, EC 1.1.1.21
   L-glyceraldehyde + NADPH → glycerol + NADP(+)  (cytoplasm)

38. Chitinase, EC 3.2.1.14
   2 chitin + H2O → chitobiose  (extracellular)
   Genes: cluster_1060 or cluster_1247 or cluster_9381

39. Beta-N-acetylglucosaminidase, EC 3.2.1.52
   chitobiose + H2O → 2 N-acetyl-D-glucosamine  (extracellular)
   Genes: cluster_5977

40. Chitinase, EC 3.2.1.14
   chitin + H2O → N-acetyl-D-glucosamine  (extracellular)
   Genes: cluster_1060 or cluster_1247 or cluster_9381

41. Chitin deacetylase, EC 3.5.1.41
   chitin + H2O → acetate + chitosan  (extracellular)
   Genes: cluster_3356

42. Chitosanase, EC 3.2.1.132
   chitosan → D-glucosamine  (extracellular)
   Genes: cluster_10982

43. Alpha-amylase, EC 3.2.1.1
   starch → alpha-D-glucose  (cytoplasm)
   Genes: cluster_1345 or cluster_1983

44. Mannosyl-oligosaccharide 1,2-alpha-mannosidase, EC 3.2.1.113
   mannans + H2O → D-mannose  (cytoplasm)
   Genes: cluster_1538 or cluster_1860 or cluster_3288 or cluster_5483 or cluster_725 or cluster_7888 or cluster_973

45. Beta-mannosidase, EC 3.2.1.25
   mannans + H2O → D-mannose  (extracellular)
   Genes: cluster_3237

46. Endo-polygalacturonase, EC 3.2.1.15
   pectate → D-galacturonate  (extracellular)
   Genes: cluster_3402 or cluster_6596 or cluster_8369

47. Alpha-L-arabinofuranosidase, EC 3.2.1.55
   alpha-L-arabinan → L-arabinose  (extracellular)
   Genes: cluster_10312 or cluster_1870 or cluster_3452 or cluster_5448 or cluster_7612 or cluster_8116 or cluster_884

48. Beta-xylosidase, EC 3.2.1.37
   xylans → D-xylose  (extracellular)
   Genes: cluster_12537 or cluster_13201 or cluster_2800 or cluster_3181 or cluster_3615 or cluster_3666 or cluster_7785

49. Beta-xylosidase, EC 3.2.1.37
   xylans → D-xylose  (cytoplasm)
   Genes: cluster_12644 or cluster_635

Genes: cluster_7119, cluster_11350, cluster_9789, cluster_158, cluster_93, cluster_7531, cluster_10656, cluster_11046, cluster_14827, cluster_6669, cluster_7843, cluster_463, cluster_7389, cluster_8424, cluster_2603, cluster_269, cluster_3320, cluster_3664, cluster_430, cluster_443, cluster_51, cluster_793, cluster_8594, cluster_1145, cluster_2612, cluster_3061, cluster_3986, cluster_5342, cluster_10235, cluster_3286, cluster_10989, cluster_2664, cluster_7046, cluster_1983, cluster_3889, cluster_5444, cluster_1960, cluster_1211, cluster_2911, cluster_84, cluster_254, cluster_3028, cluster_569, cluster_6354, cluster_808, cluster_1612, cluster_1291, cluster_5977, cluster_10481, cluster_2255, cluster_2282, cluster_2472, cluster_2677, cluster_2980, cluster_3017, cluster_9135, cluster_9473, cluster_1060, cluster_1247, cluster_9381, cluster_4961, cluster_9916, cluster_11415, cluster_2990, cluster_3368, cluster_3971, cluster_5714, cluster_7071, cluster_1019, cluster_1371, cluster_1915, cluster_355, cluster_459, cluster_497, cluster_948, cluster_3356, cluster_15147, cluster_11073, cluster_10982, cluster_809, cluster_214, cluster_2563, cluster_2709, cluster_3375, cluster_1345, cluster_1538, cluster_1860, cluster_3288, cluster_5483, cluster_725, cluster_7888, cluster_973, cluster_3237, cluster_3402, cluster_6596, cluster_8369, cluster_10312, cluster_1870, cluster_3452, cluster_5448, cluster_7612, cluster_8116, cluster_884, cluster_12537, cluster_13201, cluster_2800, cluster_3181, cluster_3615, cluster_3666, cluster_7785, cluster_12644, cluster_635